Lysine biosynthesis in Parasphaerochaeta coccoides DSM 17374

Genome GCF_000208385.1 (Spirochaetota); 6 of 12 orthologous groups present.

- MetL1, Aspartate kinase (COG0527; EC 2.7.2.4): SPICO_RS01310 (WP_013738894.1, 435 aa), SPICO_RS02160 (WP_013739053.1, 811 aa)
- Asd, Aspartate-semialdehyde dehydrogenase (COG0136; EC 1.2.1.11): SPICO_RS06755 (WP_013739922.1, 341 aa)
- DapA, 4-hydroxy-tetrahydrodipicolinate synthase (COG0329; EC 4.3.3.7): SPICO_RS04000 (WP_013739400.1, 304 aa)
- DapB, 4-hydroxy-tetrahydrodipicolinate reductase (COG0289; EC 1.17.1.8): SPICO_RS04005 (WP_013739401.1, 248 aa)
- AbgB, N-acetyldiaminopimelate deacetylase (COG1473; EC 3.5.1.47): SPICO_RS02470 (WP_013739113.1, 476 aa)
- LysA, Diaminopimelate decarboxylase (COG0019; EC 4.1.1.20): SPICO_RS03990 (WP_013739398.1, 422 aa)
Not found in this genome: DapD (COG2171), DapF (COG0253), ARO8 (COG1167), LysX (COG0189), Lys2b (COG3320), Saccharopine reductase (COG1748)
